A KEGG organism pathway
Organism: Prevotella dentalis (Prokaryotes > Bacteria > Bacteroidota > Prevotella)
Genes are placed on KEGG's reference pathway by orthology. The organism may not use every step.

## Genes
Prede_0811: single-stranded-DNA-specific exonuclease RecJ [K07462; EC 3.1.-.-]
Prede_0422: single stranded DNA-binding protein [K03111]
Prede_2333: recF protein [K03629]
Prede_0093: DNA repair protein RecO [K03584]
Prede_0640: recombination protein RecR [K06187]
Prede_0960: protein RecA [K03553]
Prede_0950: Holliday junction DNA helicase, RuvA subunit [K03550]
Prede_0001: Holliday junction DNA helicase, RuvB subunit [K03551; EC 5.6.2.4]
Prede_0650: crossover junction endodeoxyribonuclease RuvC [K01159; EC 3.1.21.10]
Prede_1136: ATP-dependent DNA helicase RecG [K03655; EC 5.6.2.4]
Prede_1081: putative transcriptional regulator with HTH domain [K03655; EC 5.6.2.4]
Prede_0384: DNA-directed DNA polymerase III PolC [K02337; EC 2.7.7.7]
Prede_0602: DNA polymerase III, beta subunit [K02338; EC 2.7.7.7]
Prede_0488: DNA polymerase III, subunit gamma/tau [K02343; EC 2.7.7.7]
Prede_0856: DNA polymerase III, delta subunit [K02340; EC 2.7.7.7]
Prede_0310: hypothetical protein [K02341; EC 2.7.7.7]
Prede_0603: DNA polymerase III, alpha subunit (gram-positive type) [K02342; EC 2.7.7.7]
Prede_2350: DNA polymerase III epsilon subunit-like 3'-5' exonuclease [K02342; EC 2.7.7.7]
Prede_0184: primosomal protein N'' [K04066; EC 5.6.2.4]

This pathway is Homologous recombination - Prevotella dentalis.
KEGG pathway pdt03440
Class: Genetic Information Processing > Replication and repair
